Ubiquinone and other terpenoid-quinone biosynthesis in Achromobacter xylosoxidans NCTC10807
Subsystem of AGORA2 Achromobacter xylosoxidans NCTC10807, a genome-scale metabolic model of Achromobacter xylosoxidans NCTC10807, version 2.01. It holds 17 reactions and 8 genes.

reaction | equation | compartment | EC | gene rule | PMID
2OMMBOX: oxidoreductase | 2-Octaprenyl-3-methyl-6-methoxy-1,4-benzoquinone + NADPH + O2 → H2O + NADP+ + 2-Octaprenyl-3-methyl-5-hydroxy-6-methoxy-1,4-benzoquinone | cytosol | 1.14.13.- | Achromobacter_xylosoxidans_NCTC10807__.RAST.CDS.375 | -
DMQMT2: 3-demethylubiquinone-9 3-o-methyltransferase | S-Adenosyl-L-methionine + 2-Octaprenyl-3-methyl-5-hydroxy-6-methoxy-1,4-benzoquinone ⇌ S-Adenosyl-L-homocysteine + Ubiquinone-8 | cytosol | 2.1.1.64 | Achromobacter_xylosoxidans_NCTC10807__.RAST.CDS.1612 | -
AMMQT7rev: S-adenosylmethione:2-demthylmenaquinone methyltransferase (menaquinone 7), reversed | S-Adenosyl-L-homocysteine + H+ + Menaquinone 7 → 2-Demethylmenaquinone 7 + S-Adenosyl-L-methionine | cytosol | 2.1.1.163 | - | -
DHNAOT7: 1,4-dihydroxy-2-naphthoate polyprenyltransferase | 2-Demethylmenaquinone 7 + CO2 + NADH + Diphosphate → 1,4-Dihydroxy-2-naphthoate + all-trans-Heptaprenyl diphosphate + NAD+ | cytosol | 2.5.1.74 | - | -
DHNAOT4: 1,4-dihydroxy-2-naphthoate octaprenyltransferase | 1,4-Dihydroxy-2-naphthoate + H+ + all-trans-Octaprenyl diphosphate → 2-Demethylmenaquinol 8 + CO2 + Diphosphate | cytosol | 2.5.1.74 | - | -
AMMQLT8: S-adenosylmethione:2-demthylmenaquinole methyltransferase (menaquinone 8) | 2-Demethylmenaquinol 8 + S-Adenosyl-L-methionine → S-Adenosyl-L-homocysteine + H+ + Menaquinol 8 | cytosol | 2.1.1.163 | - | -
DMQMT: 3-Dimethylubiquinonol 3-methyltransferase | 2-Octaprenyl-3-methyl-5-hydroxy-6-methoxy-1,4-benzoquinol + S-Adenosyl-L-methionine → S-Adenosyl-L-homocysteine + H+ + Ubiquinol-8 | cytosol | 2.1.1.64 | - | -
OHPHM: 2-octaprenyl-6-hydroxyphenol methylase | 2-Octaprenyl-6-hydroxyphenol + S-Adenosyl-L-methionine → 2-Octaprenyl-6-methoxyphenol + S-Adenosyl-L-homocysteine + H+ | cytosol | 2.1.1.222, 2.1.1.64 | Achromobacter_xylosoxidans_NCTC10807__.RAST.CDS.1612 | -
2OMPHH: 2-octaprenyl-6-methoxyphenol hydroxylase | 2-Octaprenyl-6-methoxyphenol + O2 → 2-Octaprenyl-6-methoxy-1,4-benzoquinone + H2O | cytosol | 1.14.13.- | Achromobacter_xylosoxidans_NCTC10807__.RAST.CDS.1022 | -
OMPHHX3: 2-octaprenyl-6-methoxyphenol hydroxylase (anaerobic) | 2-Octaprenyl-6-methoxyphenol + 2 ATP + 3 H2O + NAD+ → 2-Octaprenyl-6-methoxy-1,4-benzoquinol + 2 ADP + 3 H+ + NADH + 2 phosphate | cytosol | 1.14.13.- | - | -
OMBZLM: 2-Octaprenyl-6-methoxy-benzoquinol methylase | 2-Octaprenyl-6-methoxy-1,4-benzoquinol + S-Adenosyl-L-methionine → 2-Octaprenyl-3-methyl-6-methoxy- 1,4-benzoquinol + S-Adenosyl-L-homocysteine + H+ | cytosol | 2.1.1.201 | - | -
OMMBLHX3: 2-Octaprenyl-3-methyl-6-methoxy-1,4-benzoquinol hydroxylase (anaerobic) | 2-Octaprenyl-3-methyl-6-methoxy- 1,4-benzoquinol + 2 ATP + 3 H2O + NAD+ → 2-Octaprenyl-3-methyl-5-hydroxy-6-methoxy-1,4-benzoquinol + 2 ADP + 3 H+ + NADH + 2 phosphate | cytosol | 1.14.13.- | - | -
CHRPL: Chorismate pyruvate lyase | chorismate → 4-hydroxybenzoate + Pyruvate | cytosol | 4.1.3.40 | Achromobacter_xylosoxidans_NCTC10807__.RAST.CDS.2400 | -
HBZOPT: Hydroxybenzoate octaprenyltransferase | 4-hydroxybenzoate + all-trans-Octaprenyl diphosphate → 3-Octaprenyl-4-hydroxybenzoate + Diphosphate | cytosol | 2.5.1.39 | Achromobacter_xylosoxidans_NCTC10807__.RAST.CDS.6184 | -
OPHBDC: Octaprenyl-hydroxybenzoate decarboxylase | 3-Octaprenyl-4-hydroxybenzoate + H+ → 2-Octaprenylphenol + CO2 | cytosol | 4.1.1.- | Achromobacter_xylosoxidans_NCTC10807__.RAST.CDS.5044 or Achromobacter_xylosoxidans_NCTC10807__.RAST.CDS.5766 | -
NOPHMO: R04987 | 2-Octaprenylphenol + H+ + NADPH + O2 → 2-Octaprenyl-6-hydroxyphenol + H2O + NADP+ | cytosol | 1.14.13.- | Achromobacter_xylosoxidans_NCTC10807__.RAST.CDS.504 | -
OPHHX3: 2-Octaprenylphenol hydroxylase (anaerobic) | 2-Octaprenylphenol + 2 ATP + 3 H2O + NAD+ → 2-Octaprenyl-6-hydroxyphenol + 2 ADP + 3 H+ + NADH + 2 phosphate | cytosol | - | - | -